Glycolysis in Pragia fontium 24613

Genome GCF_001026985.1 (Gammaproteobacteria); 11 of 18 orthologous groups present.

- Pgi, Glucose-6-phosphate isomerase (COG0166; EC 5.3.1.9): QQ39_RS15750 (WP_047782062.1, 547 aa)
- PfkA, 6-phosphofructokinase, ATP- or PPi-dependent (COG0205; EC 2.7.1.11;EC 2.7.1.90): QQ39_RS16950 (WP_047782258.1, 320 aa)
- RbsK, 6-phosphofructokinase, ribokinase family (COG0524; EC 2.7.1.11): QQ39_RS00960 (WP_047779568.1, 310 aa), QQ39_RS01145 (WP_047779604.1, 635 aa), QQ39_RS03295 (WP_047779973.1, 326 aa), QQ39_RS05480 (WP_047780344.1, 317 aa), QQ39_RS16115 (WP_047782119.1, 307 aa)
- Fba, Fructose bisphosphate aldolase, class II (COG0191; EC 4.1.2.13): QQ39_RS03145 (WP_047779945.1, 358 aa)
- TpiA, Triosephosphate isomerase (COG0149; EC 5.3.1.1): QQ39_RS16945 (WP_047782257.1, 256 aa)
- GapA, Glyceraldehyde-3-phosphate dehydrogenase (COG0057; EC 1.2.1.12): QQ39_RS11265 (WP_047781326.1, 331 aa), QQ39_RS13375 (WP_047781666.1, 353 aa)
- Pgk, 3-phosphoglycerate kinase (COG0126; EC 2.7.2.3): QQ39_RS03140 (WP_047779944.1, 387 aa)
- GpmA, Phosphoglycerate mutase, BPG-dependent (COG0588; EC 5.4.2.11): QQ39_RS07430 (WP_047780673.1, 250 aa)
- GpmI, Phosphoglycerate mutase, BPG-independent (COG0696; EC 5.4.2.12): QQ39_RS17000 (WP_047782268.1, 514 aa)
- Eno, Enolase (COG0148; EC 4.2.1.11): QQ39_RS05430 (WP_047780334.1, 433 aa)
- PykF, Pyruvate kinase (COG0469; EC 2.7.1.40): QQ39_RS09380 (WP_047781008.1, 470 aa), QQ39_RS09975 (WP_047781107.1, 480 aa)
Not found in this genome: Glk (COG0837), Hxk (COG5026), OxdD (COG2140), Pfk2 (COG4809), Fba1 (COG3588), FbaB (COG1830), ApgM (COG3635)
